# Nucleotide excision repair - Aethina tumida (small hive beetle)
KEGG pathway atd03420
Organism: Aethina tumida (small hive beetle) (Eukaryotes > Animals > Insects > Coleoptera)
The steps and any description are KEGG's general ones. This genome's genes are matched to them by orthology.
Class: Genetic Information Processing > Replication and repair

[Genes]
- Cdk7 (109594594): cyclin-dependent kinase 7 [K02202; EC 2.7.11.22, 2.7.11.23]
- DNApol-epsilon255 (109609360): DNA polymerase epsilon catalytic subunit 1 [K02324; EC 2.7.7.7]
- DNApol-epsilon58 (109603177): DNA polymerase epsilon subunit 2 [K02325; EC 2.7.7.7]
- Chrac-14 (109605214): DNA polymerase epsilon subunit 3 [K02326; EC 2.7.7.7]
- PolD1 (109606206): DNA polymerase delta catalytic subunit [K02327; EC 2.7.7.7]
- PolD2 (109600615): DNA polymerase delta subunit 2 [K02328]
- RpII215 (109605616): DNA-directed RNA polymerase II subunit RPB1 [K03006; EC 2.7.7.6]
- Polr2L (109606753): DNA-directed RNA polymerases I, II, and III subunit RPABC5 [K03007]
- Rpb11 (109605334): DNA-directed RNA polymerase II subunit RPB11 [K03008]
- Rpb12 (109600054): DNA-directed RNA polymerases I, II, and III subunit RPABC4 [K03009]
- RpII140 (109594514): DNA-directed RNA polymerase II subunit RPB2 [K03010; EC 2.7.7.6]
- RpII33 (109598345): DNA-directed RNA polymerase II subunit RPB3 [K03011]
- Rpb7 (109596735): DNA-directed RNA polymerase II subunit RPB7 [K03015]
- Rpb8 (109597514): DNA-directed RNA polymerases I, II, and III subunit RPABC3 [K03016]
- Tfb1 (109603563): transcription initiation factor TFIIH subunit 1 [K03141]
- Ssl1 (109601980): transcription initiation factor TFIIH subunit 2 [K03142]
- Tfb4 (109595955): transcription initiation factor TFIIH subunit 3 [K03143]
- mrn (109599340): transcription initiation factor TFIIH subunit 4 [K03144]
- 109595726: DNA polymerase delta subunit 3 [K03504]
- PolE4 (109606500): DNA polymerase epsilon subunit 4 [K03506; EC 2.7.7.7]
- Roc1a (109606400): RING-box protein 1A [K03868; EC 2.3.2.32]
- PCNA (109604742): proliferating cell nuclear antigen [K04802]
- 109605392: cyclin H [K06634]
- RpA-70 (109598824): replication factor A1 [K07466]
- 109601445: cullin-4B isoform X1 [K10609]
- pic (109602565): DNA damage-binding protein 1 [K10610]
- 109605276: replication factor A3 [K10740]
- DNAlig1 (109596441): DNA ligase 1 [K10747; EC 6.5.1.1, 6.5.1.6, 6.5.1.7]
- Gnf1 (109601305): replication factor C subunit 1 [K10754]
- 109605840: replication factor C subunit 4 [K10755]
- Xpc (109601492): xeroderma pigmentosum group C-complementing protein [K10838]
- Rad23 (109602420): UV excision repair protein RAD23 [K10839]
- 109607300: DNA excision repair protein ERCC-6 [K10841]
- Mat1 (109594351): CDK-activating kinase assembly factor MAT1 [K10842]
- hay (109604273): general transcription and DNA repair factor IIH helicase subunit XPB [K10843; EC 5.6.2.4]
- Xpd (109600438): general transcription and DNA repair factor IIH helicase subunit XPD [K10844; EC 5.6.2.3]
- Tfb5 (109608821): TFIIH basal transcription factor complex TTD-A subunit [K10845]
- mus201 (109604115): DNA excision repair protein ERCC-5 [K10846]
- Xpac (109595464): DNA-repair protein complementing XP-A cells [K10847]
- mei-9 (109600623): DNA excision repair protein ERCC-4 [K10848; EC 3.1.-.-]
- Ercc1 (109597039): DNA excision repair protein ERCC-1 [K10849]
- 109599724: DNA-directed RNA polymerase II subunit GRINL1A [K21987]
